Asparagine biosynthesis in Sporosarcina psychrophila DSM 6497

Genome GCF_001590685.1 (Bacilli); 1 of 2 orthologous groups present.

- AsnB, Asparagine synthetase B (glutamine-hydrolyzing) (COG0367; EC 6.3.5.4): AZE41_RS11535 (WP_067209465.1, 616 aa)
Not found in this genome: AsnA (COG2502)
